Cyanoamino acid metabolism - Polynucleobacter paneuropaeus
KEGG pathway poh00460
Organism: Polynucleobacter paneuropaeus (Prokaryotes > Bacteria > Betaproteobacteria > Polynucleobacter)
The steps and any description are KEGG's general ones. This genome's genes are matched to them by orthology.
Class: Metabolism > Metabolism of other amino acids

[Reactions]
- L-Asparagine => L-Aspartate. L-Asparagine + H2O <=> L-Aspartate + Ammonia (R00485, EC 3.5.1.1). Catalysed by L-asparaginase: DPM16_05765.
- Glycine <=> L-Serine. 5,10-Methylenetetrahydrofolate + Glycine + H2O <=> Tetrahydrofolate + L-Serine (R00945, EC 2.1.2.1). Catalysed by glycine hydroxymethyltransferase: glyA (DPM16_01485).
